# Erwinia amylovora ATCC 49946

Carbohydrate-active enzymes of this genome, by CAZy family (locus or protein name [GenBank protein]).
Taxonomy ID: 716540
Lineage: cellular organisms; Bacteria; Pseudomonadati; Pseudomonadota; Gammaproteobacteria; Enterobacterales; Erwiniaceae; Erwinia; Erwinia amylovora
Glycoside Hydrolases (GH) in 39 proteins; GlycosylTransferases (GT) in 46 proteins; Polysaccharide Lyases (PL) in 2 proteins; Carbohydrate Esterases (CE) in 3 proteins; Auxiliary Activitys (AA) in 1 proteins; Carbohydrate-Binding Modules (CBM) in 6 proteins

GH1
  EAM_2934 (BglA) [CBJ47608.1]
  EAM_2933 (BglY) [CBJ47607.1]
GH2
  EAM_0926 (LacZ) [CBJ45601.1]
GH3
  EAM_1236 (BglX) [CBJ45911.1]
  EAM_1471 (NagZ) [CBJ46146.1]
GH8
  EAM_3383 (CelA) [CBJ48057.1]
GH13
  EAM_1823 (PalI) [CBJ46498.1]
  EAM_2071 (AmyA) [CBJ46746.1]
  EAM_3256 [CBJ47930.1]
GH15
  EAM_1229 [CBJ45904.1]
GH19
  EAM_2865 [CBJ47539.1]
GH20
  EAM_3057 [CBJ47731.1]
GH23
  EAM_2503 [CBJ47177.1]
  EAM_0633 (SlT) [CBJ45308.1]
  EAM_1530 (MltE) [CBJ46205.1]
  EAM_2848 (MltC) [CBJ47522.1]
GH23+CBM50+CBM50
  EAM_0853 (MltD) [CBJ45528.1]
GH28
  EAM_2105 (PehA) [CBJ46780.1]
GH32
  EAM_1595 (ScrB) [CBJ46270.1]
GH37
  EAM_1533 (TreA) [CBJ46208.1]
  EAM_0349 (TreF) [CBJ45024.1]
GH43
  EAM_0743 [CBJ45418.1]
  EAM_0739 (fragment) [CBJ45414.1]
  EAM_0741 (short fragment) [CBJ45416.1]
GH68
  levansucrase (LsC; EAM_3468) [CBJ48143.1]
GH73
  EAM_1447 (FlgJ) [CBJ46122.1]
  EAM_2547 (FlgJ) [CBJ47221.1]
GH77
  EAM_3260 (MalQ) [CBJ47934.1]
GH102
  EAM_2724 (MltA) [CBJ47398.1]
GH103
  EAM_2642 (MltB) [CBJ47316.1]
GH186
  EAM_1417 (MdoG) [CBJ46092.1]
  EAM_2276 (MdoD) [CBJ46950.1]
GHnc
  EAM_2676 [CBJ47350.1]
  EAM_P261 (Pilt2) [CBJ48261.1]
  EAM_P260 [CBJ48260.1]
  EAM_2862 [CBJ47536.1]
  EAM_1462 [CBJ46137.1]
GT2
  EAM_1418 (MdoH) [CBJ46093.1]
  EAM_3387 [CBJ48061.1]
  EAM_2167 (AmsE) [CBJ46841.1]
  EAM_2153 (WbbN) [CBJ46827.1]
  EAM_0085 (WabM) [CBJ44760.1]
  EAM_0077 (KdtX) [CBJ44752.1]
  EAM_0287 (GtrB) [CBJ44962.1]
  EAM_0959 [CBJ45634.1]
  EAM_1091 (ArnC) [CBJ45766.1]
  EAM_2170 (AmsB) [CBJ46844.1]
  EAM_2045 [CBJ46720.1]
GT4
  EAM_2152 (WbbO) [CBJ46826.1]
  EAM_2168 (AmsD) [CBJ46842.1]
  EAM_0081 [CBJ44756.1]
  EAM_2164 (AmsK) [CBJ46838.1]
  EAM_0080 [CBJ44755.1]
  EAM_0087 [CBJ44762.1]
GT5
  EAM_3269 (GlgA) [CBJ47943.1]
GT8
  EAM_2103 [CBJ46778.1]
GT9
  EAM_0082 [CBJ44757.1]
  EAM_0089 (WaaF) [CBJ44764.1]
  EAM_0084 [CBJ44759.1]
  EAM_0088 (WaaC) [CBJ44763.1]
GT19
  EAM_0832 (LpxB) [CBJ45507.1]
GT20
  EAM_2035 [CBJ46710.1]
  EAM_2272 [CBJ46946.1]
GT26
  EAM_0175 (WecG) [CBJ44850.1]
GT28
  EAM_0698 (MurG) [CBJ45373.1]
GT30
  EAM_0078 (KdtA) [CBJ44753.1]
GT35
  EAM_3268 (GlgP) [CBJ47942.1]
  EAM_3261 (MalP) [CBJ47935.1]
GT41
  EAM_2567 [CBJ47241.1]
GT51
  EAM_3109 (MtgA) [CBJ47783.1]
  EAM_0797 (MrcB) [CBJ45472.1]
  EAM_3246 (MrcA) [CBJ47920.1]
GT56
  EAM_0173 (RffT) [CBJ44848.1]
GT81
  EAM_1476 [CBJ46151.1]
GT83
  EAM_1094 (ArnT) [CBJ45769.1]
GT107+GT107
  EAM_2536 (KpsC) [CBJ47210.1]
GT111+GT8
  EAM_2155 (WbbM) [CBJ46829.1]
GT119
  EAM_1124 (MrdB) [CBJ45799.1]
  EAM_0697 (FtsW) [CBJ45372.1]
GT120
  EAM_0174 (WzyE) [CBJ44849.1]
GT121
  EAM_0086 (WaaL) [CBJ44761.1]
GT122
  EAM_2169 (AmsC) [CBJ46843.1]
PL1
  EAM_2780 (Eop2) [CBJ47454.1]
PL3
  EAM_2873 (HrpW) [CBJ47547.1]
CE4
  EAM_0861 [CBJ45536.1]
CE9
  EAM_1146 (NagA) [CBJ45821.1]
CE11
  EAM_0704 (LpxC) [CBJ45379.1]
AA10+CBM73
  EAM_0709 [CBJ45384.1]
CBM5
  EAM_2214 [CBJ46888.1]
CBM48+GH13
  EAM_3272 (GlgB) [CBJ47946.1]
  EAM_3271 (GlgX) [CBJ47945.1]
CBM50+CBM50
  EAM_0433 (AmiB) [CBJ45107.1]